Putrescine biosynthesis via agmatine pathway in Mixta gaviniae

Class: Amine and polyamine biosynthesis. Proteins placed by automatic annotation (unreviewed entries).

Sub-pathway: putrescine from agmatine
Step 1 of 1: agmatinase (EC 3.5.3.11). Genes: speB (C2E15_17335, A0A2L0IJA5)
  agmatine + H2O = urea + putrescine [RHEA:13929]
